Regulon: LOC107430379 targets
Species: Ziziphus jujuba
Database: PlantRegMap
Product: ethylene-responsive transcription factor 5
Method: promoter scan with the factor's binding motif, no further support

Genes with the motif in their promoter (1730):
LOC107423872, LOC107425136, LOC107426856, LOC107419840, TRNAA-CGC, LOC107430273, LOC107416579, LOC107418882, LOC107426590, LOC107426800, LOC107421079, LOC107424747, LOC107408127, LOC107430311, LOC107408091, LOC107425271, LOC107409209, LOC107421491, LOC107408266, LOC107434495, LOC107421881, LOC107412834, LOC107432032, LOC107435718, LOC107418430,
LOC107408160, LOC107428125, LOC107431403, LOC107411443, LOC107434031, LOC107412136, LOC107421506, LOC107411862, LOC107426036, LOC107409640, LOC107408244, LOC107407244, LOC107409399, LOC107411855, LOC107426935, LOC107433212, LOC107426419, LOC107416239, LOC107428414, LOC107422453, LOC107406145, LOC107434561, LOC107425743, LOC107408892, LOC107416685,
LOC107406296, LOC107421981, LOC107409702, LOC107410218, LOC107404800, LOC107407741, LOC107403871, LOC107410341, LOC107420523, LOC107426029, LOC107409264, LOC107423936, LOC107407818, LOC107414520, LOC107404719, LOC107408026, LOC107417262, LOC107425680, LOC107408321, LOC107409131, LOC107433136, LOC107433683, LOC107409563, LOC107425168, LOC107408536,
LOC107434716, LOC107418020, LOC107433076, LOC107403362, LOC107410267, LOC107432605, LOC107407907, LOC107403862, LOC107414307, LOC107416636, LOC107404027, LOC107410066, LOC107407857, LOC107410924, LOC107417750, LOC107430966, LOC107430277, LOC107418477, LOC107424480, LOC107414998, LOC107424430, LOC107404553, LOC107408237, LOC107407457, LOC107408573,
LOC107421754, LOC107435140, LOC107433658, LOC107412714, LOC107410525, LOC107423068, LOC107428600, LOC107409269, LOC107433805, LOC107433978, LOC107408605, LOC107403688, LOC107425354, LOC107420376, LOC107409336, LOC107404081, LOC107409375, LOC107419442, LOC107417910, LOC107431222, LOC107434120, LOC107412387, LOC107423422, LOC107405525, LOC107408114,
LOC107430840, LOC107403821, LOC107407851, LOC107407007, LOC107420846, LOC107413883, LOC107429138, LOC107428164, LOC107408566, LOC107433706, LOC107423002, LOC107428220, LOC107414750, LOC107409067, LOC107425038, TRNAL-AAG, LOC107408933, LOC107414456, LOC107418326, LOC107409284, LOC107417949, LOC107435913, LOC107405942, LOC107408038, LOC107428584,
LOC107409601, LOC107430278, LOC107420579, LOC107409170, LOC107406814, LOC107418100, LOC107408919, LOC107409568, LOC107410620, LOC107413863, LOC107407838, LOC107405778, LOC107426091, LOC107415451, LOC107407975, LOC107405605, LOC107435759, LOC107416334, LOC107408383, LOC107408046, LOC107408420, LOC107420418, LOC107435940, LOC107408905, LOC107405985,
LOC107407971, TRNAE-UUC, LOC107410451, LOC107409253, LOC107427374, LOC107430179, LOC107408903, LOC107407726, LOC107409171, LOC107409962, LOC107406057, LOC107411623, LOC107407501, LOC107424595, LOC107412777, LOC107414985, LOC107433692, LOC107421982, LOC107407604, LOC107426623, LOC107404225, LOC107408393, LOC107432298, LOC107411817, LOC107418194,
LOC107410506, LOC107428067, LOC107428967, LOC107408918, LOC107417381, LOC107421680, LOC107428265, LOC107428320, LOC107420954, LOC107434882, LOC107409222, LOC107435736, LOC107423308, LOC107408003, LOC107431115, LOC107432031, LOC107413427, LOC107430623, LOC107415123, LOC107419216, LOC107431323, LOC107408061, LOC107403587, LOC107415807, LOC107418317,
LOC107420555, LOC107408060, LOC107432715, LOC107414410, LOC107409706, LOC107408668, LOC107432401, LOC107412445, LOC107422632, LOC107407175, LOC107419931, LOC107420936, LOC107408406, LOC107432867, LOC107414640, LOC107415035, LOC107412965, LOC107415421, LOC107431714, LOC107419121, LOC107429929, LOC107425994, LOC107428642, LOC107410962, LOC107421138,
LOC107407919, LOC107408101, LOC107408209, LOC107432389, LOC107412808, LOC107412322, LOC107433887, LOC107406420, LOC107410905, LOC107409428, LOC107404561, LOC107408113, LOC107429838, LOC107424679, LOC107409066, LOC107429716, LOC107407804, LOC107426233, LOC107433178, LOC107426461, LOC107419334, LOC107425935, LOC107433701, LOC107433649, TRNAS-CGA,
LOC107408385, LOC107426771, LOC107426441, LOC107426282, LOC107424008, LOC107434573, LOC107418718, LOC107423058, LOC107410733, LOC107417531, LOC107427541, LOC107435102, LOC107413214, LOC107435183, LOC107433223, LOC107419779, LOC107418233, LOC107410537, LOC107409464, LOC107432627, LOC107426075, LOC107433316, LOC107409771, LOC107419254, LOC107428324,
LOC107409507, LOC107406195, LOC107420384, LOC107426680, LOC107433256, LOC107407120, LOC107415001, LOC107423797, LOC107419636, LOC107418327, LOC107429181, LOC107409248, LOC107410195, TRNAR-CCG, LOC107404557, LOC107416020, LOC107413171, LOC107431823, LOC107415703, LOC107423655, LOC107403354, LOC107403668, LOC107408825, LOC107411816, LOC107410576,
LOC107435089, LOC107403288, LOC107407624, LOC107414578, LOC107430873, LOC107405136, LOC107430830, LOC107409616, LOC107409310, LOC107421706, LOC107427459, LOC107419593, LOC107413251, LOC107413529, LOC107420542, LOC107429459, LOC107405430, LOC107428528, LOC107417007, LOC107404235, LOC107428822, LOC107409654, LOC107435193, LOC107429827, LOC107420520,
LOC107435536, LOC107433789, LOC107403580, LOC107404380, LOC107419793, LOC107431895, LOC107408944, LOC107413391, LOC107414128, LOC107434238, LOC107429370, LOC107421213, LOC107407828, LOC107407582, LOC107414067, LOC107408901, LOC107413808, LOC107408484, LOC107428960, LOC107429240, LOC107412455, LOC107417335, LOC107415788, LOC107418808, LOC107435054,
LOC107417550, LOC107420705, LOC107413845, LOC107410219, LOC107408830, LOC107424617, LOC107408360, LOC107416645, LOC107409038, LOC107409714, LOC107411529, LOC107405743, LOC107409251, LOC107414310, LOC107421759, LOC107408415, LOC107428385, LOC107429725, LOC107408788, LOC107432343, LOC107408341, LOC107405906, LOC107409119, LOC107412518, LOC107409583,
LOC107406889, LOC107425818, LOC107419953, LOC107419186, LOC107410176, LOC107407787, LOC107421398, LOC107416420, LOC107407257, LOC107433459, LOC107418864, LOC107408242, LOC107412496, LOC107408024, LOC107407171, LOC107409219, LOC107430079, LOC107430404, LOC107406444, LOC107435533, LOC107430184, LOC107406925, LOC107422105, LOC107428401, LOC107431456,
LOC107425701, LOC107406793, LOC107409590, LOC107409371, LOC107409308, LOC107411792, LOC107430929, LOC107426384, LOC107412295, LOC107406260, LOC107408190, LOC107408334, LOC107408986, LOC107413317, LOC107428426, LOC107424059, LOC107418267, LOC107407903, LOC107409686, LOC107427099, LOC107408882, LOC107423420, LOC107408682, LOC107435529, LOC107432539,
LOC107430800, LOC107428504, LOC107403537, LOC107420973, LOC107404695, LOC107432914, LOC107408854, LOC107421656, LOC107408572, LOC107406471, LOC107432680, LOC107406248, LOC107427506, LOC107434101, LOC107430016, LOC107434875, LOC107407953, LOC107407590, LOC107421758, LOC107415683, LOC107408704, LOC107405052, LOC107407904, LOC107428056, LOC107426346,
LOC107431785, LOC107423663, LOC107412589, LOC107408717, LOC107408366, LOC107407634, LOC107408710, LOC107413003, LOC107408304, LOC107409306, LOC107435114, LOC107408711, LOC107422356, LOC107421363, LOC107423952, LOC107416555, LOC107404592, LOC107403877, LOC107405705, LOC107427942, LOC107412612, LOC107408391, LOC107408405, LOC107416005, LOC107418893,
LOC107415550, LOC107426745, LOC107434409, LOC107420873, LOC107408033, LOC107410257, LOC107434109, LOC107426723, LOC107422925, LOC107422041, LOC107414934, LOC107403408, LOC107407238, LOC107412206, LOC107421273, LOC107431768, LOC107431794, LOC107429340, LOC107408696, LOC107409549, LOC107429820, LOC107424522, LOC107429148, LOC107403936, LOC107409753,
LOC107416602, LOC107424243, LOC107430803, LOC107408826, LOC107423363, LOC107409725, LOC107408754, LOC107431072, LOC107420191, LOC107409395, LOC107405139, LOC107411515, LOC107411079, LOC107407547, LOC107413415, LOC107432479, LOC107412200, LOC107404543, LOC107408184, LOC107410180, LOC107408893, LOC107426382, LOC107421336, LOC107422344, LOC107421199,
LOC107416369, LOC107409300, LOC107433171, LOC107423884, LOC107408719, LOC107429696, LOC107427690, LOC107408307, LOC107407673, LOC107431564, LOC107413927, LOC107409069, LOC107419006, LOC107414668, LOC107424713, LOC107410243, LOC107428834, LOC107424613, LOC107422956, LOC107424171, LOC107407645, LOC107405392, LOC107415060, LOC107406696, LOC107429705,
LOC107411575, LOC107407980, LOC107429081, LOC107407952, LOC107435731, LOC107430445, LOC107414258, LOC107409228, LOC107403559, LOC107427559, LOC107408471, LOC107405735, LOC107407063, LOC107405217, LOC107409196, LOC107433041, LOC107413172, LOC107427716, LOC107420967, LOC107407984, LOC107430802, LOC107409326, LOC107406692, LOC107428505, LOC107428303,
LOC107426884, LOC107408866, LOC107430449, LOC107409498, LOC107408340, LOC107408395, LOC107424542, LOC107418294, LOC107408363, LOC107415327, LOC107421135, LOC107426494, LOC107434808, LOC107428721, LOC107405170, LOC107408081, LOC107425010, LOC107408210, LOC107424942, LOC107409042, LOC107408976, LOC107410826, LOC107409543, LOC107419567, LOC107432387,
LOC107435204, LOC107409111, LOC107408900, LOC107408308, LOC107418836, LOC107416022, LOC107408699, LOC107408553, LOC107420952, LOC107421201, LOC107405326, LOC107425906, LOC107422569, LOC107431467, LOC107417716, LOC107403301, LOC107410145, LOC107428183, LOC107434155, LOC107435471, LOC107408302, LOC107405669, LOC107423285, LOC107421563, LOC107432446,
LOC107423747, LOC107432235, LOC107417391, LOC107405086, LOC107407596, LOC107424571, LOC107408626, LOC107424115, LOC107415263, LOC107405138, LOC107404779, LOC107431555, LOC107404123, LOC107421027, LOC107431831, LOC107415701, LOC107405768, LOC107407978, LOC107409095, LOC107422216, LOC107428633, LOC107408296, LOC107415735, LOC107419962, LOC107407644,
LOC107432048, LOC107405680, LOC107404888, LOC107425693, LOC107422092, LOC107409581, LOC107417509, LOC107412478, LOC107411640, TRNAN-GUU, LOC107408390, LOC107409647, LOC107405412, LOC107415064, LOC107418832, LOC107412342, LOC107435173, LOC107422626, LOC107408100, LOC107433366, LOC107412466, LOC107433163, LOC107417921, LOC107407587, LOC107407677,
LOC107414556, LOC107425678, LOC107420347, LOC107428723, LOC107417161, LOC107418737, LOC107409600, LOC107417348, LOC107408264, LOC107428019, LOC107417655, LOC107407626, LOC107409666, LOC107431631, LOC107429913, LOC107408085, LOC107419627, LOC107415825, LOC107412674, LOC107434309, LOC107410099, LOC107406307, LOC107420730, LOC107414622, LOC107431989,
LOC107422311, LOC107409463, LOC107430622, LOC107424925, LOC107422391, LOC107417700, LOC107427587, LOC107408126, LOC107434349, LOC107419360, LOC107420717, LOC107430448, LOC107434901, LOC107405903, LOC107429477, LOC107408587, LOC107433353, LOC107429580, LOC107434277, LOC107434362, LOC107411500, LOC107426221, LOC107415308, LOC107435918, LOC107413583,
LOC107408917, LOC107434994, LOC107425973, LOC107408277, LOC107421701, LOC107425026, LOC107405521, LOC107407609, LOC107406138, LOC107431861, LOC107405686, LOC107420083, LOC107409001, LOC107405137, LOC107408318, LOC107412271, LOC107406267, LOC107405699, LOC107433673, LOC107412139, LOC107427060, LOC107408829, LOC107429468, LOC107423680, LOC107419127,
LOC107420904, LOC107425934, LOC107434617, LOC107420168, LOC107421882, LOC107415450, LOC107413123, LOC107417308, LOC107408368, LOC107406255, LOC107409949, LOC107412287, LOC107415225, LOC107423928, LOC107408260, LOC107425307, LOC107429637, LOC107422256, LOC107408458, LOC107415774, LOC107435963, LOC107408359, LOC107406533, LOC107404325, LOC107424383,
LOC107423346, LOC107417698, LOC107412417, LOC107407858, LOC107421197, LOC107414900, LOC107413342, LOC107417458, LOC107431223, LOC107413839, LOC107408037, LOC107405433, LOC107411562, LOC107408441, LOC107431607, LOC107409231, LOC107409128, LOC107409938, LOC107408261, LOC107417781, LOC107416386, LOC107415415, LOC107431922, LOC107434588, LOC107428011,
LOC107430291, LOC107420126, LOC107407734, LOC107430320, LOC107424513, LOC107410577, LOC107426067, LOC107412339, TRNAR-UCU, LOC107410323, LOC107416542, LOC107435947, LOC107408295, LOC107408499, LOC107421200, LOC107420441, LOC107407757, LOC107418957, LOC107406203, LOC107422908, LOC107405093, LOC107413613, LOC107418435, LOC107431950, LOC107409443,
LOC107406602, LOC107420064, LOC107418035, LOC107419774, LOC107418062, LOC107413592, LOC107426975, LOC107408506, LOC107422742, LOC107418978, LOC107423714, LOC107410954, LOC107427165, LOC107434467, LOC107423996, LOC107410391, LOC107435383, LOC107432312, LOC107419333, LOC107412687, LOC107426597, LOC107435434, LOC107429585, LOC107435425, LOC107408648,
LOC107409273, LOC107408287, LOC107426770, LOC107406259, LOC107409243, LOC107425894, LOC107407428, LOC107409386, LOC107408140, LOC107409260, LOC107413158, LOC107414165, LOC107426749, LOC107421674, LOC107417713, LOC107412823, LOC107418561, LOC107407760, LOC107420221, LOC107420365, LOC107409664, LOC107416413, LOC107433780, LOC107424369, LOC107406749,
LOC107420291, LOC107421318, LOC107409194, LOC107435992, LOC107429473, LOC107408584, LOC107413729, LOC107424011, LOC107408364, LOC107429388, LOC107408354, LOC107415698, LOC107423548, LOC107423305, LOC107408125, LOC107433017, LOC107407195, LOC107403266, LOC107416517, LOC107408049, LOC107427068, LOC107407786, LOC107415501, LOC107418490, LOC107414588,
LOC107410824, LOC107423382, LOC107409390, LOC107409268, LOC107408236, LOC107404074, LOC107406915, LOC107416145, LOC107434829, LOC107410185, LOC107414875, LOC107424718, LOC107433815, LOC107407549, LOC107417959, LOC107418672, LOC107433146, LOC107409145, LOC107416692, LOC107416605, LOC107424835, LOC107421223, LOC107408036, LOC107407251, LOC107408569,
LOC107422186, LOC107409383, LOC107430058, LOC107413506, LOC107424416, LOC107416539, LOC107425732, LOC107421830, LOC107408355, LOC107412836, LOC107415637, LOC107435427, LOC107408396, LOC107430478, LOC107409294, LOC107416629, LOC107411588, LOC107433980, LOC107405711, LOC107427823, LOC107432724, LOC107422357, LOC107416835, LOC107405596, LOC107428122,
LOC107416683, LOC107425899, LOC107407927, LOC107432171, LOC107432615, LOC107427991, LOC107418305, LOC107417545, LOC107424724, LOC107430464, LOC107422102, LOC107413121, LOC107414125, LOC107425046, LOC107432280, LOC107408971, LOC107427864, LOC107435392, LOC107431315, LOC107408082, LOC107431767, LOC107433167, LOC107405755, LOC107408357, LOC107403570,
LOC107405745, LOC107431400, LOC107433358, LOC107426062, LOC107405693, LOC107409421, LOC107418904, LOC107421623, LOC107424519, LOC107407202, LOC107406877, LOC107420172, LOC107407917, LOC107420263, LOC107408632, TRNAA-AGC, LOC107408022, LOC107433302, LOC107416132, LOC107405388, LOC107410105, LOC107417852, LOC107433086, LOC107422155, LOC107403449,
LOC107409068, LOC107424903, LOC107430968, LOC107424739, LOC107409114, LOC107414334, LOC107429825, LOC107408437, LOC107409086, LOC107408446, LOC107424828, LOC107407635, LOC107418686, LOC107421343, LOC107411536, LOC107407916, LOC107419629, LOC107408533, LOC107407612, LOC107424263, LOC107430077, LOC107412543, LOC107406149, LOC107409719, LOC107433148,
LOC107434460, LOC107408842, LOC107430403, LOC107409561, LOC107422166, LOC107407961, LOC107416223, LOC107429425, LOC107407188, LOC107409501, LOC107412704, LOC107406510, LOC107427503, LOC107414623, LOC107427959, LOC107406272, LOC107416166, LOC107409082, LOC107423208, LOC107408796, LOC107425317, LOC107412393, LOC107409050, LOC107409366, LOC107421672,
LOC107406232, LOC107409986, LOC107434887, LOC107409151, LOC107413105, LOC107433089, LOC107428972, LOC107409365, LOC107415823, LOC107411929, LOC107416093, LOC107411381, LOC107427370, LOC107412947, LOC107432807, LOC107404559, LOC107408356, LOC107408603, LOC107409672, LOC107430611, LOC107429179, LOC107430344, LOC107403325, LOC107408272, LOC107409025,
LOC107410356, LOC107419748, LOC107409087, LOC107409329, LOC107422586, LOC107408714, LOC107434639, LOC107408645, LOC107435272, LOC107405953, LOC107406252, LOC107422659, LOC107411384, LOC107407533, LOC107432141, LOC107407246, LOC107426037, LOC107433077, LOC107434346, LOC107409267, LOC107428076, LOC107408080, LOC107409655, LOC107422710, LOC107408552,
LOC107430167, LOC107434674, LOC107431121, LOC107408270, LOC107420251, LOC107415888, LOC107435156, LOC107416832, LOC107421876, LOC107429641, LOC107408322, LOC107425679, LOC107414123, LOC107409874, LOC107413301, LOC107419695, LOC107410007, LOC107426957, LOC107419140, LOC107408413, LOC107415978, LOC107408421, LOC107426697, LOC107427488, LOC107421066,
LOC107406146, LOC107408743, LOC107432217, LOC107422667, LOC107411534, LOC107425099, LOC107408228, LOC107408345, LOC107429174, LOC107409055, LOC107409728, LOC107424365, LOC107408422, LOC107418049, LOC107409677, LOC107420741, LOC107435336, LOC107409875, LOC107431716, LOC107412917, LOC107408737, LOC107419070, LOC107427779, LOC107405747, LOC107407661,
LOC107406432, LOC107413714, LOC107420062, LOC107406328, LOC107408679, LOC107428420, LOC107414458, LOC107409690, LOC107410682, LOC107435901, LOC107428326, LOC107423599, LOC107408888, LOC107434086, LOC107403904, LOC107432500, LOC107412158, LOC107408271, LOC107424315, LOC107403526, LOC107427797, LOC107411592, LOC107426871, LOC107408319, LOC107418988,
LOC107407625, LOC107414086, LOC107414706, LOC107407496, LOC107427401, LOC107413163, LOC107426097, LOC107427394, LOC107431801, LOC107406230, LOC107427156, LOC107408079, LOC107435131, LOC107408472, LOC107414692, LOC107411149, LOC107434504, LOC107418245, LOC107418962, LOC107405635, LOC107407972, LOC107412950, LOC107408092, LOC107407340, LOC107408429,
LOC107407906, LOC107433987, LOC107421064, LOC107408206, LOC107433806, LOC107409662, LOC107432086, LOC107426227, LOC107413068, LOC107411574, LOC107424949, LOC107405809, LOC107423435, LOC107420968, LOC107435126, LOC107407849, LOC107429974, LOC107424314, LOC107419972, LOC107434687, LOC107415578, LOC107406556, LOC107415358, TRNAI-UAU, LOC107435987,
LOC107408053, LOC107433816, LOC107409105, LOC107408562, LOC107409311, LOC107429463, LOC107414543, LOC107409400, LOC107417179, LOC107410504, LOC107427502, LOC107407150, LOC107416789, LOC107409256, LOC107409517, LOC107420932, LOC107408369, LOC107406610, LOC107409796, LOC107408753, LOC107410736, LOC107432079, LOC107433495, LOC107408227, LOC107420920,
LOC107431911, LOC107407681, LOC107408073, LOC107435678, LOC107404984, LOC107408725, LOC107409290, LOC107420202, LOC107430618, LOC107403563, LOC107407258, LOC107421334, LOC107430668, LOC107434970, LOC107417135, LOC107404321, LOC107408702, LOC107432326, LOC107415645, LOC107413759, LOC107405963, LOC107420631, LOC107411641, LOC107433386, LOC107429383,
LOC107406171, LOC107408978, LOC107428128, LOC107423168, LOC107404397, LOC107407243, LOC107409967, LOC107434483, LOC107406706, LOC107416048, LOC107419030, LOC107409340, LOC107430145, LOC107406582, LOC107408744, LOC107421896, LOC107408111, LOC107416305, LOC107412951, LOC107419717, LOC107418266, TRNAL-UAG, LOC107407918, LOC107416430, LOC107408838,
LOC107404334, LOC107413329, LOC107413876, LOC107427957, LOC107419065, LOC107407245, LOC107433238, LOC107429692, LOC107408335, LOC107416323, LOC107415762, LOC107431511, LOC107417371, LOC107435998, LOC107404595, LOC107416501, LOC107430148, LOC107415075, LOC107435456, LOC107428116, LOC107426881, TRNAT-GGU, LOC107422715, LOC107409139, LOC107420774,
LOC107427489, LOC107418890, LOC107418185, LOC107415371, LOC107407955, LOC107435851, LOC107408619, LOC107424603, LOC107415800, LOC107416066, LOC107409458, LOC107405460, LOC107414727, LOC107434448, LOC107406106, LOC107427236, LOC107404970, LOC107407620, LOC107414846, LOC107409133, LOC107424796, LOC107421252, LOC107408116, LOC107408045, LOC107409397,
LOC107409460, LOC107410895, LOC107426833, LOC107414220, LOC107421894, LOC107432483, LOC107414279, LOC107418782, LOC107410455, LOC107430898, LOC107422469, LOC107428195, LOC107418667, LOC107409054, LOC107421888, LOC107417530, LOC107423066, LOC107407827, LOC107404196, LOC107406958, LOC107431780, LOC107404758, LOC107418553, LOC107409943, LOC107432357,
LOC107406751, LOC107408470, LOC107431231, LOC107431034, LOC107431720, LOC107421961, LOC107415528, LOC107415160, LOC107409905, LOC107408551, LOC107421785, LOC107424237, LOC107420901, LOC107428182, LOC107416362, LOC107433205, LOC107405856, LOC107423710, LOC107409721, LOC107407833, LOC107407192, LOC107407425, LOC107411261, LOC107408627, LOC107419635,
LOC107408269, LOC107407526, LOC107409449, LOC107408972, LOC107416363, LOC107416767, LOC107409455, LOC107421013, LOC107418420, LOC107429936, LOC107412493, LOC107417766, LOC107415081, LOC107432006, LOC107429220, LOC107420041, LOC107423853, LOC107407167, LOC107408298, LOC107409238, LOC107434429, LOC107418599, LOC107415583, LOC107435831, LOC107412742,
LOC107408379, LOC107407950, LOC107408613, LOC107408994, LOC107406368, LOC107406975, LOC107409533, LOC107413203, LOC107408200, LOC107432749, LOC107421997, LOC107426160, LOC107407562, LOC107404115, LOC107419303, LOC107419832, LOC107419844, LOC107434351, LOC107435316, LOC107435722, LOC107409314, LOC107403736, LOC107408973, LOC107431601, LOC107423875,
LOC107425888, LOC107432967, LOC107403421, LOC107415810, LOC107408032, LOC107420416, LOC107404186, LOC107409135, LOC107415526, LOC107418965, LOC107416541, LOC107433523, LOC107407370, LOC107408021, LOC107426741, LOC107429707, LOC107428306, LOC107403430, LOC107412748, LOC107431632, LOC107417661, LOC107412566, LOC107417155, LOC107409387, LOC107428307,
LOC107429017, LOC107406424, LOC107429766, LOC107427043, LOC107431875, LOC107431965, LOC107406345, LOC107415277, LOC107428100, LOC107408075, LOC107419796, LOC107409675, LOC107425862, LOC107422240, LOC107431353, LOC107407555, LOC107409341, LOC107417682, LOC107409569, LOC107411020, LOC107408025, LOC107408639, LOC107409515, LOC107426099, LOC107431473,
LOC107414501, LOC107422209, LOC107410484, LOC107411136, LOC107429684, LOC107405404, LOC107429819, LOC107426185, LOC107434836, LOC107417157, LOC107416053, LOC107425342, LOC107411960, LOC107409321, LOC107433599, LOC107419751, LOC107421832, LOC107405200, LOC107420966, LOC107420105, LOC107419369, LOC107409289, LOC107408102, LOC107406456, LOC107408652,
LOC107429094, LOC107431371, LOC107422034, LOC107426849, LOC107417674, LOC107406549, LOC107412658, LOC107425225, LOC107429892, LOC107420563, LOC107432230, LOC107405316, LOC107427631, LOC107408538, LOC107435635, LOC107409189, LOC107423454, LOC107410072, LOC107432584, LOC107412356, LOC107409377, LOC107405813, LOC107403757, LOC107405421, LOC107408263,
LOC107408685, LOC107405491, LOC107435492, LOC107409376, LOC107410926, LOC107407475, LOC107403439, LOC107403382, LOC107408164, LOC107424670, LOC107404101, LOC107416046, LOC107426388, LOC107430048, LOC107407742, LOC107412256, LOC107415152, LOC107404639, LOC107411027, LOC107428222, LOC107428264, LOC107408410, LOC107433729, LOC107409213, LOC107413872,
LOC107431490, LOC107409027, LOC107414475, LOC107422665, LOC107422364, LOC107433231, LOC107407326, LOC107409272, LOC107403785, LOC107413261, LOC107430986, LOC107429969, LOC107425246, LOC107423255, LOC107408985, LOC107414260, LOC107423987, LOC107428321, LOC107407441, LOC107408817, LOC107435320, LOC107409678, LOC107434450, LOC107409607, LOC107432962,
LOC107432091, LOC107405905, LOC107412707, LOC107408435, LOC107410362, LOC107420559, LOC107407158, LOC107418536, LOC107426298, LOC107408430, LOC107413715, LOC107419958, LOC107432202, LOC107417106, LOC107429603, LOC107412902, LOC107431567, LOC107409698, LOC107420957, LOC107408749, LOC107411347, LOC107429559, LOC107406034, LOC107427786, LOC107415655,
LOC107423416, LOC107429247, LOC107421738, LOC107416524, LOC107408047, LOC107408317, TRNAF-GAA, LOC107407902, LOC107416325, LOC107416384, LOC107412264, LOC107420073, LOC107409597, LOC107409388, LOC107411768, LOC107409134, LOC107414628, LOC107431752, LOC107409003, LOC107409150, LOC107416337, LOC107415462, LOC107414270, LOC107413106, LOC107417440,
LOC107423888, LOC107418154, LOC107425413, LOC107430535, LOC107410346, LOC107415808, LOC107419960, LOC107409646, LOC107435283, LOC107416416, LOC107412649, LOC107408423, LOC107415584, LOC107421069, LOC107409623, LOC107403380, LOC107427386, LOC107417003, LOC107421821, LOC107429566, LOC107407597, LOC107423250, LOC107404352, LOC107412585, TRNAP-AGG,
LOC107434143, LOC107431761, LOC107413110, LOC107426855, LOC107417613, LOC107423037, LOC107432757, LOC107410490, LOC107415738, LOC107409198, LOC107415876, LOC107415781, LOC107415400, LOC107434997, LOC107408670, LOC107413735, LOC107434857, LOC107410827, LOC107427327, LOC107414315, LOC107409808, LOC107419557, LOC107408927, LOC107420447, LOC107423961,
LOC107415558, LOC107406394, LOC107406091, LOC107405697, LOC107407947
